Nitrate reduction (assimilation) in Dyadobacter luticola

Class: Nitrogen metabolism. Proteins placed by automatic annotation (unreviewed entries).

Other members. Genes: nirB (FEN17_03600, A0A5R9L2C6)
